# SDC4
Organism: Ovis aries

Ligands in cell-cell communication lists:
ADAM12: listed by ConnectomeDB2025; inferred from the human pair; PMID 12509413
ANGPTL4: listed by ConnectomeDB2025; inferred from the human pair; PMID 29017031
CCN1: listed by ConnectomeDB2025; inferred from the human pair; PMID 16275757
CXCL10: listed by ConnectomeDB2025; inferred from the human pair; PMID 20484822
ENSOARG00020001975: listed by ConnectomeDB2025; inferred from the human pair; PMID 15226297
FGF2 (Fibroblast growth factor 2): listed by ConnectomeDB2025; inferred from the human pair; PMID 15226297, 8621465
FN1: listed by ConnectomeDB2025; inferred from the human pair; PMID 11731446
LAMA3: listed by ConnectomeDB2025; inferred from the human pair; PMID 11373281
MDK: listed by ConnectomeDB2025; inferred from the human pair; PMID 15226297, 8621465
RSPO3: listed by ConnectomeDB2025; inferred from the human pair; PMID 21397842
TFPI: listed by ConnectomeDB2025; inferred from the human pair; PMID 8621465
TGM2: listed by ConnectomeDB2025; inferred from the human pair; PMID 19398782
THBS1: listed by ConnectomeDB2025; inferred from the human pair; PMID 17879962
THY1: listed by ConnectomeDB2025; inferred from the human pair; PMID 25216363